Gluconeogenesis in Pseudorhodoferax soli

Class: Carbohydrate biosynthesis. Proteins placed by automatic annotation (unreviewed entries).

Member: phosphoenolpyruvate carboxykinase (GTP) (EC 4.1.1.32). Genes: pckG (DES41_110204, A0A368XGV9)
  oxaloacetate + GTP = phosphoenolpyruvate + GDP + CO2 [RHEA:10388]
Member: pyruvate, water dikinase (EC 2.7.9.2). Genes: DES41_10279 (A0A368Y111)
  pyruvate + ATP + H2O = phosphoenolpyruvate + AMP + phosphate + 2 H(+) [RHEA:11364]
Member: glucose-6-phosphate isomerase (EC 5.3.1.9). Genes: pgi (DES41_102496, A0A368Y250)
  alpha-D-glucose 6-phosphate = beta-D-fructose 6-phosphate [RHEA:11816]
Member: triose-phosphate isomerase (EC 5.3.1.1). Genes: tpiA (DES41_101244, A0A368Y7F6)
  D-glyceraldehyde 3-phosphate = dihydroxyacetone phosphate [RHEA:18585]
